One subsystem of AGORA2 Clostridium symbiosum ATCC 14940, a genome-scale metabolic model of Clostridium symbiosum ATCC 14940, version 2.01: 144 reactions and 24 genes (part 2 of 2).

76. anteisoheptadecanoyl-CDPdiacylglycerol-serine O-phosphatidyltransferase, EC 2.7.8.8
   CDP-1,2-dianteisoheptadecanoylglycerol (14-methyl-hexadecanoyl, anteiso-C17) + L-serine => CMP + H+ + Phosphatidylserine (14-methyl-hexadecanoyl, anteiso-C17)  (cytosol)
   MetaNetX MNXR28684

77. anteisoheptadecanoyl-phosphatidylserine decarboxylase, EC 4.1.1.65
   H+ + Phosphatidylserine (14-methyl-hexadecanoyl, anteiso-C17) => CO2 + Phosphatidylethanolamine (14-methyl-hexadecanoyl, anteiso-C17)  (cytosol)
   MetaNetX MNXR28690

78. anteisoheptadecanoyl-phosphatidic acid phosphatase, EC 3.1.3.4
   H2O + 1,2-dianteisoheptadecanoyl-sn-glycerol 3-phosphate (14-methyl-hexadecanoyl, anteiso-C17) => 1,2-Dianteisoheptadecanoyl-sn-glycerol + phosphate  (cytosol)
   MetaNetX MNXR28696

79. anteisoheptadecanoyl-UDP-glucosyltransferase (monoglucosyl)
   1,2-Dianteisoheptadecanoyl-sn-glycerol + UDPglucose <=> H+ + Monoglucosyl-1,2 dianteisoheptadecanoylglycerol + UDP  (cytosol)
   MetaNetX MNXR80529

80. anteisoheptadecanoyl-UDP-glucosyltransferase (diglucosyl)
   Monoglucosyl-1,2 dianteisoheptadecanoylglycerol + UDPglucose <=> Diglucosyl-1,2 dianteisoheptadecanoylglycerol + H+ + UDP  (cytosol)
   MetaNetX MNXR80520

81. isotetradecanoyl-glycerol-3-phosphate O-acyltransferase, EC 2.3.1.15
   Glycerol 3-phosphate + H+ + fa1coa,Iso-C14:0 CoA Isotetradecanoyl-CoA => 1-isotetradecanoyl-sn-glycerol 3-phosphate (12-methyl-tridecanoyl, iso-C14) + CoA  (cytosol)
   Genes: g.215864.CDS.1538 and g.215864.CDS.4673
   MetaNetX MNXR28664

82. isotetradecanoyl-1-acylglycerol-3-phosphate O-acyltransferase, EC 2.3.1.51
   1-isotetradecanoyl-sn-glycerol 3-phosphate (12-methyl-tridecanoyl, iso-C14) + fa1coa,Iso-C14:0 CoA Isotetradecanoyl-CoA => CoA + H+ + 1,2-diisotetradecanoyl-sn-glycerol 3-phosphate (12-methyl-tridecanoyl, iso-C14)  (cytosol)
   Genes: g.215864.CDS.1404 or g.215864.CDS.1100
   MetaNetX MNXR28673

83. isotetradecanoyl-phosphatidate cytidylyltransferase, EC 2.7.7.41
   CTP + H+ + 1,2-diisotetradecanoyl-sn-glycerol 3-phosphate (12-methyl-tridecanoyl, iso-C14) => CDP-1,2-diisotetradecanoylglycerol (12-methyl-tridecanoyl, iso-C14) + Diphosphate  (cytosol)
   Genes: g.215864.CDS.1908
   MetaNetX MNXR80503

84. isotetradecanoyl-CDPdiacylglycerolsn-glycerol-3-phosphate 3-phosphatidyltransferase, EC 2.7.8.5
   CDP-1,2-diisotetradecanoylglycerol (12-methyl-tridecanoyl, iso-C14) + Glycerol 3-phosphate => CMP + H+ + Phosphatidylglycerophosphate (12-methyltridecanoyl, iso-C14)  (cytosol)
   Genes: g.215864.CDS.4647
   MetaNetX MNXR28718

85. isopentadecanoyl-glycerol-3-phosphate O-acyltransferase, EC 2.3.1.15
   Glycerol 3-phosphate + H+ + fa3coa,Iso-C15:0 CoA Isopentadecanoyl-CoA => 1-isopentadecanoyl-sn-glycerol 3-phosphate (13-methyl-tetradecanoyl, iso-C15) + CoA  (cytosol)
   Genes: g.215864.CDS.1538 and g.215864.CDS.4673
   MetaNetX MNXR28665

86. isopentadecanoyl-1-acylglycerol-3-phosphate O-acyltransferase, EC 2.3.1.51
   1-isopentadecanoyl-sn-glycerol 3-phosphate (13-methyl-tetradecanoyl, iso-C15) + fa3coa,Iso-C15:0 CoA Isopentadecanoyl-CoA => CoA + H+ + 1,2-diisopentadecanoyl-sn-glycerol 3-phosphate (13-methyl-tetradecanoyl, iso-C15)  (cytosol)
   Genes: g.215864.CDS.1404 or g.215864.CDS.1100
   MetaNetX MNXR28674

87. isopentadecanoyl-phosphatidate cytidylyltransferase, EC 2.7.7.41
   CTP + H+ + 1,2-diisopentadecanoyl-sn-glycerol 3-phosphate (13-methyl-tetradecanoyl, iso-C15) => CDP-1,2-diisopentadecanoylglycerol (13-methyl-tetradecanoyl, iso-C15) + Diphosphate  (cytosol)
   Genes: g.215864.CDS.1908
   MetaNetX MNXR80504

88. isopentadecanoyl-CDPdiacylglycerolsn-glycerol-3-phosphate 3-phosphatidyltransferase, EC 2.7.8.5
   CDP-1,2-diisopentadecanoylglycerol (13-methyl-tetradecanoyl, iso-C15) + Glycerol 3-phosphate => CMP + H+ + Phosphatidylglycerophosphate (13-methyltetradecanoyl, iso-C15)  (cytosol)
   Genes: g.215864.CDS.4647
   MetaNetX MNXR28719

89. isohexadecanoyl-glycerol-3-phosphate O-acyltransferase, EC 2.3.1.15
   Glycerol 3-phosphate + H+ + fa6coa,Iso-C16:0 CoA Isohexadecanoyl-CoA => 1-isohexadecanoyl-sn-glycerol 3-phosphate (14-methyl-pentadecanoyl, iso-C16) + CoA  (cytosol)
   Genes: g.215864.CDS.1538 and g.215864.CDS.4673
   MetaNetX MNXR28667

90. isohexadecanoyl-1-acylglycerol-3-phosphate O-acyltransferase, EC 2.3.1.51
   1-isohexadecanoyl-sn-glycerol 3-phosphate (14-methyl-pentadecanoyl, iso-C16) + fa6coa,Iso-C16:0 CoA Isohexadecanoyl-CoA => CoA + H+ + 1,2-diisohexadecanoyl-sn-glycerol 3-phosphate (14-methyl-pentadecanoyl, iso-C16)  (cytosol)
   Genes: g.215864.CDS.1404 or g.215864.CDS.1100
   MetaNetX MNXR28676

91. isohexadecanoyl-phosphatidate cytidylyltransferase, EC 2.7.7.41
   CTP + H+ + 1,2-diisohexadecanoyl-sn-glycerol 3-phosphate (14-methyl-pentadecanoyl, iso-C16) => CDP-1,2-diisohexadecanoylglycerol (14-methyl-pentadecanoyl, iso-C16) + Diphosphate  (cytosol)
   Genes: g.215864.CDS.1908
   MetaNetX MNXR80506

92. isohexadecanoyl-CDPdiacylglycerolsn-glycerol-3-phosphate 3-phosphatidyltransferase, EC 2.7.8.5
   CDP-1,2-diisohexadecanoylglycerol (14-methyl-pentadecanoyl, iso-C16) + Glycerol 3-phosphate => CMP + H+ + Phosphatidylglycerophosphate (14-methylpentadecanoyl, iso-C16)  (cytosol)
   Genes: g.215864.CDS.4647
   MetaNetX MNXR28721

93. isoheptadecanoyl-glycerol-3-phosphate O-acyltransferase, EC 2.3.1.15
   Glycerol 3-phosphate + fa11coa, Iso-C17:0 CoA Isoheptadecanoyl-CoA => 1-isoheptadecanoyl-sn-glycerol 3-phosphate (15-methyl-hexadecanoyl, iso-C17) + CoA  (cytosol)
   Genes: g.215864.CDS.1538 and g.215864.CDS.4673
   MetaNetX MNXR28662

94. isoheptadecanoyl-1-acylglycerol-3-phosphate O-acyltransferase, EC 2.3.1.51
   1-isoheptadecanoyl-sn-glycerol 3-phosphate (15-methyl-hexadecanoyl, iso-C17) + fa11coa, Iso-C17:0 CoA Isoheptadecanoyl-CoA => CoA + 1,2-diisoheptadecanoyl-sn-glycerol 3-phosphate (15-methyl-hexadecanoyl, iso-C17)  (cytosol)
   Genes: g.215864.CDS.1100 or g.215864.CDS.1404
   MetaNetX MNXR28672

95. isoheptadecanoyl-phosphatidate cytidylyltransferase, EC 2.7.7.41
   CTP + H+ + 1,2-diisoheptadecanoyl-sn-glycerol 3-phosphate (15-methyl-hexadecanoyl, iso-C17) => CDP-1,2-diisoheptadecanoylglycerol (15-methyl-hexadecanoyl, iso-C17) + Diphosphate  (cytosol)
   Genes: g.215864.CDS.1908
   MetaNetX MNXR80501

96. isoheptadecanoyl-CDPdiacylglycerolsn-glycerol-3-phosphate 3-phosphatidyltransferase, EC 2.7.8.5
   CDP-1,2-diisoheptadecanoylglycerol (15-methyl-hexadecanoyl, iso-C17) + Glycerol 3-phosphate => CMP + H+ + Phosphatidylglycerophosphate (15-methyl-hexadecanoyl, iso-C17)  (cytosol)
   Genes: g.215864.CDS.4647
   MetaNetX MNXR28716

97. isoheptadecanoyl-Phosphatidylglycerophosphate phosphohydrolase, EC 3.1.3.27
   H2O + Phosphatidylglycerophosphate (15-methyl-hexadecanoyl, iso-C17) => Phosphatidylglycerol (15-methyl-hexadecanoyl, iso-C17) + phosphate  (cytosol)
   MetaNetX MNXR28722

98. isoheptadecanoyl-CDPdiacylglycerol-serine O-phosphatidyltransferase, EC 2.7.8.8
   CDP-1,2-diisoheptadecanoylglycerol (15-methyl-hexadecanoyl, iso-C17) + L-serine => CMP + H+ + Phosphatidylserine (15-methyl-hexadecanoyl, iso-C17)  (cytosol)
   MetaNetX MNXR28683

99. isoheptadecanoyl-phosphatidylserine decarboxylase, EC 4.1.1.65
   H+ + Phosphatidylserine (15-methyl-hexadecanoyl, iso-C17) => CO2 + Phosphatidylethanolamine (15-methyl-hexadecanoyl, iso-C17)  (cytosol)
   MetaNetX MNXR28689

100. isoheptadecanoyl-phosphatidic acid phosphatase, EC 3.1.3.4
   H2O + 1,2-diisoheptadecanoyl-sn-glycerol 3-phosphate (15-methyl-hexadecanoyl, iso-C17) => 1,2-Diisoheptadecanoyl-sn-glycerol + phosphate  (cytosol)
   MetaNetX MNXR28695

101. glycerol-3-phosphate cytidylyltransferase, EC 2.7.7.39
   CTP + Glycerol 3-phosphate + H+ => CDPglycerol + Diphosphate  (cytosol)
   MetaNetX MNXR99874

102. glycerol-3-phosphate dehydrogenase (NADP), EC 1.1.1.94
   Glycerol 3-phosphate + NADP+ => Dihydroxyacetone phosphate + H+ + NADPH  (cytosol)
   Genes: g.215864.CDS.4564 or g.215864.CDS.4564
   Rhea 11099; KEGG R00844; MetaNetX MNXR99877

103. glycerol 3 phosphate dehydrogenase FAD irreversible
   FAD + Glycerol 3-phosphate => Dihydroxyacetone phosphate + FADH2  (cytosol)
   Genes: g.215864.CDS.4243

104. Phosphatidylserine syntase (n-C18:0), EC 2.7.8.8
   CDP-1,2-dioctadecanoylglycerol + L-serine => CMP + H+ + phosphatidylserine (dioctadecanoyl, n-C18:0)  (cytosol)
   MetaNetX MNXR69817

105. Phosphatidylserine decarboxylase (n-C18:0), EC 4.1.1.65
   H+ + phosphatidylserine (dioctadecanoyl, n-C18:0) => CO2 + phosphatidylethanolamine (dioctadecanoyl, n-C18:0)  (cytosol)
   MetaNetX MNXR69806

106. Glycerophosphodiester Phosphodiesterase (Glycerophosphocholine), EC 3.1.4.2, 3.1.4.46
   sn-Glycero-3-phosphocholine + H2O => Choline + Glycerol 3-phosphate + H+  (cytosol)
   Genes: g.215864.CDS.4204 or g.215864.CDS.387 or g.215864.CDS.4494 or g.215864.CDS.4534
   Rhea 16064; KEGG R01030; MetaNetX MNXR100410

107. Lysophospholipase L1 (2-acylglycerophosphoethanolamine, n-C12:0), EC 3.1.1.5
   1-Acyl-sn-glycero-3-phosphoethanolamine (n-C12:0) + H2O => laurate + sn-Glycero-3-phosphoethanolamine + H+  (cytosol)
   Genes: g.215864.CDS.4604 or g.215864.CDS.433
   MetaNetX MNXR94194

108. Glycerophosphodiester phosphodiesterase (Glycerophosphoethanolamine), EC 3.1.4.46
   sn-Glycero-3-phosphoethanolamine + H2O => Ethanolamine + Glycerol 3-phosphate + H+  (cytosol)
   Genes: g.215864.CDS.4494 or g.215864.CDS.4534 or g.215864.CDS.387 or g.215864.CDS.4204
   MetaNetX MNXR2803

109. Lysophospholipase L1 (2-acylglycerophosphoethanolamine, n-C14:0), EC 3.1.1.5
   1-Acyl-sn-glycero-3-phosphoethanolamine (n-C14:0) + H2O => sn-Glycero-3-phosphoethanolamine + H+ + tetradecanoate (n-C14:0)  (cytosol)
   Genes: g.215864.CDS.433 or g.215864.CDS.4604
   MetaNetX MNXR3277

110. Lysophospholipase L1 (2-acylglycerophosphoethanolamine, n-C14:1), EC 3.1.1.5
   1-Acyl-sn-glycero-3-phosphoethanolamine (n-C14:1) + H2O => sn-Glycero-3-phosphoethanolamine + H+ + tetradecenoate (n-C14:1)  (cytosol)
   Genes: g.215864.CDS.433 or g.215864.CDS.4604
   MetaNetX MNXR94195

111. Lysophospholipase L1 (2-acylglycerophosphoethanolamine, n-C16:0), EC 3.1.1.5
   1-Acyl-sn-glycero-3-phosphoethanolamine (n-C16:0) + H2O => sn-Glycero-3-phosphoethanolamine + H+ + Hexadecanoate (n-C16:0)  (cytosol)
   Genes: g.215864.CDS.433 or g.215864.CDS.4604
   MetaNetX MNXR3279

112. Lysophospholipase L1 (2-acylglycerophosphoethanolamine, n-C16:1), EC 3.1.1.5
   1-Acyl-sn-glycero-3-phosphoethanolamine (n-C16:1) + H2O => sn-Glycero-3-phosphoethanolamine + H+ + Hexadecenoate (n-C16:1)  (cytosol)
   Genes: g.215864.CDS.4604 or g.215864.CDS.433
   MetaNetX MNXR94196

113. Lysophospholipase L1 (2-acylglycerophosphoethanolamine, n-C18:0), EC 3.1.1.5
   1-Acyl-sn-glycero-3-phosphoethanolamine (n-C18:0) + H2O => sn-Glycero-3-phosphoethanolamine + H+ + octadecanoate (n-C18:0)  (cytosol)
   Genes: g.215864.CDS.433 or g.215864.CDS.4604
   MetaNetX MNXR80382

114. Lysophospholipase L1 (2-acylglycerophosphoethanolamine, n-C18:1), EC 3.1.1.5
   1-Acyl-sn-glycero-3-phosphoethanolamine (n-C18:1) + H2O => sn-Glycero-3-phosphoethanolamine + H+ + octadecenoate (n-C18:1)  (cytosol)
   Genes: g.215864.CDS.433 or g.215864.CDS.4604
   MetaNetX MNXR80383

115. Lysophospholipase L1 (2-acylglycerophosphoglycerol, n-C12:0), EC 3.1.1.5
   1-Acyl-sn-glycero-3-phosphoglycerol (n-C12:0) + H2O => laurate + Glycerophosphoglycerol + H+  (cytosol)
   Genes: g.215864.CDS.4604 or g.215864.CDS.433
   MetaNetX MNXR94197

116. Glycerophosphodiester phosphodiesterase (Glycerophosphoglycerol), EC 3.1.4.46
   Glycerophosphoglycerol + H2O => Glycerol 3-phosphate + Glycerol + H+  (cytosol)
   Genes: g.215864.CDS.4494 or g.215864.CDS.4534 or g.215864.CDS.4204 or g.215864.CDS.387
   MetaNetX MNXR69183

117. Lysophospholipase L1 (2-acylglycerophosphoglycerol, n-C14:0), EC 3.1.1.5
   1-Acyl-sn-glycero-3-phosphoglycerol (n-C14:0) + H2O => Glycerophosphoglycerol + H+ + tetradecanoate (n-C14:0)  (cytosol)
   Genes: g.215864.CDS.433 or g.215864.CDS.4604
   MetaNetX MNXR94198

118. Lysophospholipase L1 (2-acylglycerophosphoglycerol, n-C14:1), EC 3.1.1.5
   1-Acyl-sn-glycero-3-phosphoglycerol (n-C14:1) + H2O => Glycerophosphoglycerol + H+ + tetradecenoate (n-C14:1)  (cytosol)
   Genes: g.215864.CDS.4604 or g.215864.CDS.433
   MetaNetX MNXR94199

119. Lysophospholipase L1 (2-acylglycerophosphoglycerol, n-C16:0), EC 3.1.1.5
   1-Acyl-sn-glycero-3-phosphoglycerol (n-C16:0) + H2O => Glycerophosphoglycerol + H+ + Hexadecanoate (n-C16:0)  (cytosol)
   Genes: g.215864.CDS.4604 or g.215864.CDS.433
   MetaNetX MNXR94200

120. Lysophospholipase L1 (2-acylglycerophosphoglycerol, n-C16:1), EC 3.1.1.5
   1-Acyl-sn-glycero-3-phosphoglycerol (n-C16:1) + H2O => Glycerophosphoglycerol + H+ + Hexadecenoate (n-C16:1)  (cytosol)
   Genes: g.215864.CDS.433 or g.215864.CDS.4604
   MetaNetX MNXR94201

121. Lysophospholipase L1 (2-acylglycerophosphoglycerol, n-C18:0), EC 3.1.1.5
   1-Acyl-sn-glycero-3-phosphoglycerol (n-C18:0) + H2O => Glycerophosphoglycerol + H+ + octadecanoate (n-C18:0)  (cytosol)
   Genes: g.215864.CDS.433 or g.215864.CDS.4604
   MetaNetX MNXR94202

122. Lysophospholipase L1 (2-acylglycerophosphoglycerol, n-C18:1), EC 3.1.1.5
   1-Acyl-sn-glycero-3-phosphoglycerol (n-C18:1) + H2O => Glycerophosphoglycerol + H+ + octadecenoate (n-C18:1)  (cytosol)
   Genes: g.215864.CDS.4604 or g.215864.CDS.433
   MetaNetX MNXR69346

123. Lysophospholipase L2 (2-acylglycerophosphotidate, n-C12:0), EC 3.1.1.5
   2-dodecanoyl-sn-glycerol 3-phosphate + H2O => laurate + Glycerol 3-phosphate + 2 H+  (cytosol)
   Genes: g.215864.CDS.433 or g.215864.CDS.4604
   MetaNetX MNXR69347

124. Lysophospholipase L2 (2-acylglycerophosphotidate, n-C14:0), EC 3.1.1.5
   2-tetradecanoyl-sn-glycerol 3-phosphate + H2O => Glycerol 3-phosphate + 2 H+ + tetradecanoate (n-C14:0)  (cytosol)
   Genes: g.215864.CDS.4604 or g.215864.CDS.433
   MetaNetX MNXR69348

125. Lysophospholipase L2 (2-acylglycerophosphotidate, n-C14:1), EC 3.1.1.5
   2-tetradec-7-enoyl-sn-glycerol 3-phosphate + H2O => Glycerol 3-phosphate + 2 H+ + tetradecenoate (n-C14:1)  (cytosol)
   Genes: g.215864.CDS.433 or g.215864.CDS.4604
   MetaNetX MNXR69349

126. Lysophospholipase L2 (2-acylglycerophosphotidate, n-C16:0), EC 3.1.1.5
   2-hexadecanoyl-sn-glycerol 3-phosphate + H2O => Glycerol 3-phosphate + 2 H+ + Hexadecanoate (n-C16:0)  (cytosol)
   Genes: g.215864.CDS.433 or g.215864.CDS.4604
   MetaNetX MNXR83224

127. Lysophospholipase L2 (2-acylglycerophosphotidate, n-C16:1), EC 3.1.1.5
   2-hexadec-9-enoyl-sn-glycerol 3-phosphate + H2O => Glycerol 3-phosphate + 2 H+ + Hexadecenoate (n-C16:1)  (cytosol)
   Genes: g.215864.CDS.433 or g.215864.CDS.4604
   MetaNetX MNXR80385

128. Lysophospholipase L2 (2-acylglycerophosphotidate, n-C18:0), EC 3.1.1.5
   2-octadecanoyl-sn-glycerol 3-phosphate + H2O => Glycerol 3-phosphate + 2 H+ + octadecanoate (n-C18:0)  (cytosol)
   Genes: g.215864.CDS.433 or g.215864.CDS.4604
   MetaNetX MNXR83225

129. Lysophospholipase L2 (2-acylglycerophosphotidate, n-C18:1), EC 3.1.1.5
   2-octadec-11-enoyl-sn-glycerol 3-phosphate + H2O => Glycerol 3-phosphate + 2 H+ + octadecenoate (n-C18:1)  (cytosol)
   Genes: g.215864.CDS.433 or g.215864.CDS.4604
   MetaNetX MNXR69352

130. Lysophospholipase L2 (2-acylglycerophosphoethanolamine, n-C12:0), EC 3.1.1.5
   2-Acyl-sn-glycero-3-phosphoethanolamine (n-C12:0) + H2O => laurate + sn-Glycero-3-phosphoethanolamine + H+  (cytosol)
   Genes: g.215864.CDS.4604 or g.215864.CDS.433
   MetaNetX MNXR94217

131. Lysophospholipase L2 (2-acylglycerophosphoethanolamine, n-C14:0), EC 3.1.1.5
   2-Acyl-sn-glycero-3-phosphoethanolamine (n-C14:0) + H2O => sn-Glycero-3-phosphoethanolamine + H+ + tetradecanoate (n-C14:0)  (cytosol)
   Genes: g.215864.CDS.433 or g.215864.CDS.4604
   MetaNetX MNXR3312

132. Lysophospholipase L2 (2-acylglycerophosphoethanolamine, n-C14:1), EC 3.1.1.5
   2-Acyl-sn-glycero-3-phosphoethanolamine (n-C14:1) + H2O => sn-Glycero-3-phosphoethanolamine + H+ + tetradecenoate (n-C14:1)  (cytosol)
   Genes: g.215864.CDS.4604 or g.215864.CDS.433
   MetaNetX MNXR94218

133. Lysophospholipase L2 (2-acylglycerophosphoethanolamine, n-C16:0), EC 3.1.1.5
   2-Acyl-sn-glycero-3-phosphoethanolamine (n-C16:0) + H2O => sn-Glycero-3-phosphoethanolamine + H+ + Hexadecanoate (n-C16:0)  (cytosol)
   Genes: g.215864.CDS.433 or g.215864.CDS.4604
   MetaNetX MNXR69370

134. Lysophospholipase L2 (2-acylglycerophosphoethanolamine, n-C16:1), EC 3.1.1.5
   2-Acyl-sn-glycero-3-phosphoethanolamine (n-C16:1) + H2O => sn-Glycero-3-phosphoethanolamine + H+ + Hexadecenoate (n-C16:1)  (cytosol)
   Genes: g.215864.CDS.4604 or g.215864.CDS.433
   MetaNetX MNXR94219

135. Lysophospholipase L2 (2-acylglycerophosphoethanolamine, n-C18:0), EC 3.1.1.5
   2-Acyl-sn-glycero-3-phosphoethanolamine (n-C18:0) + H2O => sn-Glycero-3-phosphoethanolamine + H+ + octadecanoate (n-C18:0)  (cytosol)
   Genes: g.215864.CDS.433 or g.215864.CDS.4604
   MetaNetX MNXR69371

136. Lysophospholipase L2 (2-acylglycerophosphoethanolamine, n-C18:1), EC 3.1.1.5
   2-Acyl-sn-glycero-3-phosphoethanolamine (n-C18:1) + H2O => sn-Glycero-3-phosphoethanolamine + H+ + octadecenoate (n-C18:1)  (cytosol)
   Genes: g.215864.CDS.433 or g.215864.CDS.4604
   MetaNetX MNXR94220

137. Lysophospholipase L2 (2-acylglycerophosphoglycerol, n-C12:0), EC 3.1.1.5
   2-Acyl-sn-glycero-3-phosphoglycerol (n-C12:0) + H2O => laurate + Glycerophosphoglycerol + H+  (cytosol)
   Genes: g.215864.CDS.4604 or g.215864.CDS.433
   MetaNetX MNXR94221

138. Lysophospholipase L2 (2-acylglycerophosphoglycerol, n-C14:0), EC 3.1.1.5
   2-Acyl-sn-glycero-3-phosphoglycerol (n-C14:0) + H2O => Glycerophosphoglycerol + H+ + tetradecanoate (n-C14:0)  (cytosol)
   Genes: g.215864.CDS.433 or g.215864.CDS.4604
   MetaNetX MNXR94222

139. Lysophospholipase L2 (2-acylglycerophosphoglycerol, n-C14:1), EC 3.1.1.5
   2-Acyl-sn-glycero-3-phosphoglycerol (n-C14:1) + H2O => Glycerophosphoglycerol + H+ + tetradecenoate (n-C14:1)  (cytosol)
   Genes: g.215864.CDS.4604 or g.215864.CDS.433
   MetaNetX MNXR94223

140. Lysophospholipase L2 (2-acylglycerophosphoglycerol, n-C16:0), EC 3.1.1.5
   2-Acyl-sn-glycero-3-phosphoglycerol (n-C16:0) + H2O => Glycerophosphoglycerol + H+ + Hexadecanoate (n-C16:0)  (cytosol)
   Genes: g.215864.CDS.4604 or g.215864.CDS.433
   MetaNetX MNXR94224

141. Lysophospholipase L2 (2-acylglycerophosphoglycerol, n-C16:1), EC 3.1.1.5
   2-Acyl-sn-glycero-3-phosphoglycerol (n-C16:1) + H2O => Glycerophosphoglycerol + H+ + Hexadecenoate (n-C16:1)  (cytosol)
   Genes: g.215864.CDS.433 or g.215864.CDS.4604
   MetaNetX MNXR94225

142. Lysophospholipase L2 (2-acylglycerophosphoglycerol, n-C18:0), EC 3.1.1.5
   2-Acyl-sn-glycero-3-phosphoglycerol (n-C18:0) + H2O => Glycerophosphoglycerol + H+ + octadecanoate (n-C18:0)  (cytosol)
   Genes: g.215864.CDS.4604 or g.215864.CDS.433
   MetaNetX MNXR94226

143. Lysophospholipase L2 (2-acylglycerophosphoglycerol, n-C18:1), EC 3.1.1.5
   2-Acyl-sn-glycero-3-phosphoglycerol (n-C18:1) + H2O => Glycerophosphoglycerol + H+ + octadecenoate (n-C18:1)  (cytosol)
   Genes: g.215864.CDS.4604 or g.215864.CDS.433
   MetaNetX MNXR94227

144. Phosphoethanolamine Cytidyltransferase, EC 2.7.7.14
   CTP + O-phosphonatoethanaminium(1-) + H+ => CDP-ethanolamine(1-) + Diphosphate  (cytosol)
   Genes: g.215864.CDS.3176
   Rhea 24595; KEGG R02038; MetaNetX MNXR102498

Subsystem: Glycerophospholipid metabolism